AGORA2 Bacillus licheniformis ERR2230107: Methane metabolism
Organism: Bacillus licheniformis ERR2230107
4 reactions and 4 genes.

1. D-arabino-3-Hexulose 6-phosphate formaldehyde-lyase (AB6P3HXLL), EC 4.1.2.43
   formaldehyde + D-ribulose 5-phosphate(2-) <=> D-arabino-6-Phospho-hex-3-ulose  (cytosol)
   Genes: ERR2230107.contigs.RAST.CDS.2406

2. 6-phospho-3-hexuloisomerase (6P3HXI), EC 5.3.1.27
   D-arabino-6-Phospho-hex-3-ulose <=> D-Fructose 6-phosphate  (cytosol)
   Genes: ERR2230107.contigs.RAST.CDS.2405

3. (2R)-O-phospho-3-sulfolactate sulfo-lyase (PSLACL), EC 4.4.1.19
   (2R)-O-phospho-3-sulfolactic acid <=> proton + Phosphoenolpyruvate + Sulfite  (cytosol)
   Genes: ERR2230107.contigs.RAST.CDS.2804

4. S-(hydroxymethyl)glutathione:NADP+ oxidoreductase (SHMGTyOX), EC 1.1.1.284
   S-(hydroxymethyl)glutathione(1-) + Nicotinamide adenine dinucleotide phosphate <=> S-formylglutathionate(1-) + proton + Nicotinamide adenine dinucleotide phosphate - reduced  (cytosol)
   Genes: ERR2230107.contigs.RAST.CDS.3469

Genes: ERR2230107.contigs.RAST.CDS.2405, ERR2230107.contigs.RAST.CDS.2406, ERR2230107.contigs.RAST.CDS.2804, ERR2230107.contigs.RAST.CDS.3469